Protoporphyrin-IX biosynthesis in Glareola pratincola

Class: Porphyrin-containing compound metabolism. Proteins placed by automatic annotation (unreviewed entries).

Sub-pathway: 5-aminolevulinate from glycine
Step 1 of 1: 5-aminolevulinate synthase (EC 2.3.1.37). Genes: Alas1 (GLAPRA_R14276, A0A7L4M8Q7)
  succinyl-CoA + glycine + H(+) = 5-aminolevulinate + CO2 + CoA [RHEA:12921]

Sub-pathway: coproporphyrinogen-III from 5-aminolevulinate
Step 1 of 4: porphobilinogen synthase (EC 4.2.1.24). Genes: Alad (GLAPRA_R03971, A0A7L4MSF8)
  2 5-aminolevulinate = porphobilinogen + 2 H2O + H(+) [RHEA:24064]
Step 2 of 4: hydroxymethylbilane synthase (EC 2.5.1.61). Genes: Hmbs (GLAPRA_R05589, A0A7L4MNX8)
  4 porphobilinogen + H2O = hydroxymethylbilane + 4 NH4(+) [RHEA:13185]
Step 3 of 4: uroporphyrinogen-III synthase (EC 4.2.1.75). Genes: Uros (GLAPRA_R10894, A0A7L4M367)
  hydroxymethylbilane = uroporphyrinogen III + H2O [RHEA:18965]
Step 4 of 4: uroporphyrinogen decarboxylase (EC 4.1.1.37). Genes: Urod (GLAPRA_R11434, A0A7L4MDC7)
  uroporphyrinogen III + 4 H(+) = coproporphyrinogen III + 4 CO2 [RHEA:19865]
  uroporphyrinogen I + 4 H(+) = coproporphyrinogen I + 4 CO2 [RHEA:31239]

Sub-pathway: protoporphyrinogen-IX from coproporphyrinogen-III (O2 route)
Step 1 of 1: coproporphyrinogen oxidase (EC 1.3.3.3). Genes: Cpox (GLAPRA_R03551, A0A7L4MAG1)
  coproporphyrinogen III + O2 + 2 H(+) = protoporphyrinogen IX + 2 CO2 + 2 H2O [RHEA:18257]
